A KEGG organism pathway
Organism: Sphaerochaeta pleomorpha (Prokaryotes > Bacteria > Spirochaetota > Sphaerochaeta)
The steps and any description are KEGG's general ones. This genome's genes are matched to them by orthology.

[Reaction sequence 1]
Step 1: (S)-Malate <=> Pyruvate + CO2. (S)-Malate + NADP+ <=> Pyruvate + CO2 + NADPH + H+ (R00216, EC 1.1.1.40). Catalysed by malate dehydrogenase (oxaloacetate-decarboxylating)(NADP+): SpiGrapes_1363.
Step 2: Pyruvate => Phosphoenolpyruvate. ATP + Pyruvate + Orthophosphate <=> AMP + Phosphoenolpyruvate + Diphosphate (R00206, EC 2.7.9.1). Catalysed by pyruvate, orthophosphate dikinase: SpiGrapes_0543.

[Reaction sequence 2 (genes listed for only part of it)]
Step 1: CO2 + D-Ribulose 1,5-bisphosphate => 3-Phospho-D-glycerate. Reaction R00024. No gene is listed for this step.
Step 2: 3-Phospho-D-glycerate => 3-Phospho-D-glyceroyl phosphate. ATP + 3-Phospho-D-glycerate <=> ADP + 3-Phospho-D-glyceroyl phosphate (R01512, EC 2.7.2.3). Catalysed by phosphoglycerate kinase: SpiGrapes_0359, SpiGrapes_3133.
Step 3: 3-Phospho-D-glyceroyl phosphate => D-Glyceraldehyde 3-phosphate. D-Glyceraldehyde 3-phosphate + Orthophosphate + NAD+ <=> 3-Phospho-D-glyceroyl phosphate + NADH + H+ (R01061, EC 1.2.1.12, 1.2.1.59). Catalysed by glyceraldehyde 3-phosphate dehydrogenase (phosphorylating): SpiGrapes_0358; glyceraldehyde-3-phosphate dehydrogenase (NAD(P)+) (phosphorylating): SpiGrapes_3134. Alternatively: D-Glyceraldehyde 3-phosphate + Orthophosphate + NADP+ <=> 3-Phospho-D-glyceroyl phosphate + NADPH + H+ (R01063, EC 1.2.1.59). Catalysed by glyceraldehyde-3-phosphate dehydrogenase (NAD(P)+) (phosphorylating): SpiGrapes_3134.
Step 4: D-Glyceraldehyde 3-phosphate <=> Glycerone phosphate (R01015, EC 5.3.1.1). Catalysed by triosephosphate isomerase (TIM): SpiGrapes_0360.
Step 5: D-Glyceraldehyde 3-phosphate + Glycerone phosphate => D-Fructose 1,6-bisphosphate. D-Fructose 1,6-bisphosphate <=> Glycerone phosphate + D-Glyceraldehyde 3-phosphate (R01068, EC 4.1.2.13). Catalysed by fructose-bisphosphate aldolase, class I: SpiGrapes_2267; fructose-bisphosphate aldolase, class II: SpiGrapes_3078; fructose-bisphosphate aldolase, class I: SpiGrapes_0166.
Step 6: D-Fructose 1,6-bisphosphate => D-Fructose 6-phosphate. Reaction R00762. No gene is listed for this step.
Step 7: D-Fructose 6-phosphate + D-Glyceraldehyde 3-phosphate <=> D-Erythrose 4-phosphate + D-Xylulose 5-phosphate (R01067, EC 2.2.1.1). Catalysed by transketolase: SpiGrapes_1459, SpiGrapes_1460, SpiGrapes_2016, SpiGrapes_2017, SpiGrapes_2033, SpiGrapes_2034, SpiGrapes_2432, SpiGrapes_2526, SpiGrapes_2527.
Step 8: D-Erythrose 4-phosphate + Glycerone phosphate => Sedoheptulose 1,7-bisphosphate. Sedoheptulose 1,7-bisphosphate <=> Glycerone phosphate + D-Erythrose 4-phosphate (R01829, EC 4.1.2.13). Catalysed by fructose-bisphosphate aldolase, class I: SpiGrapes_2267; fructose-bisphosphate aldolase, class II: SpiGrapes_3078; fructose-bisphosphate aldolase, class I: SpiGrapes_0166.
Step 9: From the product of step 7: D-Erythrose 4-phosphate + D-Fructose 6-phosphate => Sedoheptulose 7-phosphate + D-Glyceraldehyde 3-phosphate. Reaction R08575. No gene is listed for this step.
Step 10: From the product of step 8: Sedoheptulose 1,7-bisphosphate => Sedoheptulose 7-phosphate. Reaction R01845. No gene is listed for this step.
Step 11: Sedoheptulose 7-phosphate + D-Glyceraldehyde 3-phosphate <=> D-Ribose 5-phosphate + D-Xylulose 5-phosphate (R01641, EC 2.2.1.1). Catalysed by transketolase: SpiGrapes_1459, SpiGrapes_1460, SpiGrapes_2016, SpiGrapes_2017, SpiGrapes_2033, SpiGrapes_2034, SpiGrapes_2432, SpiGrapes_2526, SpiGrapes_2527.
Step 12: D-Ribose 5-phosphate <=> D-Ribulose 5-phosphate (R01056, EC 5.3.1.6). Catalysed by ribose 5-phosphate isomerase B: SpiGrapes_2525, SpiGrapes_2738.
Step 13: From the product of step 11: D-Xylulose 5-phosphate => D-Ribulose 5-phosphate. D-Ribulose 5-phosphate <=> D-Xylulose 5-phosphate (R01529, EC 5.1.3.1). Catalysed by ribulose-phosphate 3-epimerase: SpiGrapes_0421, SpiGrapes_1426.
Step 14: D-Ribulose 5-phosphate => D-Ribulose 1,5-bisphosphate. Reaction R01523. No gene is listed for this step.

Name of this pathway: Carbon fixation in photosynthetic organisms - Sphaerochaeta pleomorpha
KEGG pathway sgp00710
Class: Metabolism > Energy metabolism

[Modules complete in this genome]
* CAM (Crassulacean acid metabolism), light (M00169)
